# DNA replication - Chryseobacterium carnipullorum
KEGG pathway ccau03030
Organism: Chryseobacterium carnipullorum (Prokaryotes > Bacteria > Bacteroidota > Chryseobacterium)
Genes are placed on KEGG's reference pathway by orthology. The organism may not use every step.
Class: Genetic Information Processing > Replication and repair

A complex network of interacting proteins and enzymes is required for DNA replication. Generally, DNA replication follows a multistep enzymatic pathway. At the DNA replication fork, a DNA helicase (DnaB or MCM complex) precedes the DNA synthetic machinery and unwinds the duplex parental DNA in cooperation with the SSB or RPA. On the leading strand, replication occurs continuously in a 5 to 3 direction, whereas on the lagging strand, DNA replication occurs discontinuously by synthesis and joining of short Okazaki fragments. In prokaryotes, the leading strand replication apparatus consists of a DNA polymerase (pol III core), a sliding clamp (beta), and a clamp loader (gamma delta complex). The DNA primase (DnaG) is needed to form RNA primers. Normally, during replication of the lagging-strand DNA template, an RNA primer is removed either by an RNase H or by the 5 to 3 exonuclease activity of DNA pol I, and the DNA ligase joins the Okazaki fragments. In eukaryotes, three DNA polymerases (alpha, delta, and epsilon) have been identified. DNA primase forms a permanent complex with DNA polymerase alpha. PCNA and RFC function as a clamp and a clamp loader. FEN 1 and RNase H1 remove the RNA from the Okazaki fragments and DNA ligase I joins the DNA.

## Genes
- ligA (EG346_00295): NAD-dependent DNA ligase LigA [K01972; EC 6.5.1.2]
- dnaB (EG346_04725): replicative DNA helicase [K02314; EC 5.6.2.3]
- EG346_23840: DNA primase [K02316; EC 2.7.7.101]
- polA (EG346_00440): DNA polymerase I [K02335; EC 2.7.7.7]
- EG346_23535: DNA polymerase III subunit alpha [K02337; EC 2.7.7.7]
- dnaN (EG346_16295): DNA polymerase III subunit beta [K02338; EC 2.7.7.7]
- holA (EG346_22060): DNA polymerase III subunit delta [K02340; EC 2.7.7.7]
- EG346_13810: DNA polymerase III subunit delta' [K02341; EC 2.7.7.7]
- EG346_07430: 3'-5' exonuclease [K02342; EC 2.7.7.7]
- EG346_11290: 3'-5' exonuclease [K02342; EC 2.7.7.7]
- EG346_18105: DNA polymerase III subunit epsilon [K02342; EC 2.7.7.7]
- dnaX (EG346_21010): DNA polymerase III subunit gamma/tau [K02343; EC 2.7.7.7]
- EG346_02025: single-stranded DNA-binding protein [K03111]
- ssb (EG346_13075): single-stranded DNA-binding protein [K03111]
- ssb (EG346_17950): single-stranded DNA-binding protein [K03111]
- EG346_21950: single-stranded DNA-binding protein [K03111]
- ssb (EG346_24800): single-stranded DNA-binding protein [K03111]
- EG346_04730: ribonuclease HI [K03469; EC 3.1.26.4]
- EG346_10260: ribonuclease HII [K03470; EC 3.1.26.4]
